Fatty acid biosynthesis - Podospora pseudocomata
KEGG pathway ppsd00061
Organism: Podospora pseudocomata (Eukaryotes > Fungi > Ascomycetes > Sordariomycetes)
Genes are placed on KEGG's reference pathway by orthology. The organism may not use every step.
Class: Metabolism > Lipid metabolism

[Fatty acid biosynthesis, elongation (module M00083, complete in this genome)]
1. Acetyl-[acyl-carrier protein] + Malonyl-[acyl-carrier protein] => Acetoacetyl-[acp]. Acetyl-[acyl-carrier protein] + Malonyl-[acyl-carrier protein] <=> Acetoacetyl-[acp] + CO2 + Acyl-carrier protein (R04355, EC 2.3.1.179, 2.3.1.86). Catalysed by fatty acid synthase subunit alpha, fungi type: FAS1_2 (87906655), QC762_207310 (87907548); 3-oxoacyl-[acyl-carrier-protein] synthase II: CEM1 (87913703).
2. Acetoacetyl-[acp] <=> (3R)-3-Hydroxybutanoyl-[acyl-carrier protein]. (3R)-3-Hydroxybutanoyl-[acyl-carrier protein] + NADP+ <=> Acetoacetyl-[acp] + NADPH + H+ (R04533, EC 1.1.1.100, 2.3.1.86). Catalysed by 3-oxoacyl-[acyl-carrier protein] reductase: QC762_0003110 (87902260), QC762_301620 (87908370), ARP2_2 (87911493); fatty acid synthase subunit alpha, fungi type: FAS1_2, QC762_207310.
3. (3R)-3-Hydroxybutanoyl-[acyl-carrier protein] <=> But-2-enoyl-[acyl-carrier protein]. (3R)-3-Hydroxybutanoyl-[acyl-carrier protein] <=> But-2-enoyl-[acyl-carrier protein] + H2O (R04428, EC 2.3.1.86). Catalysed by fatty acid synthase subunit beta, fungi type: FAS1_1 (87906653), QC762_207300 (87907547).
4. But-2-enoyl-[acyl-carrier protein] <=> Butyryl-[acp]. Butyryl-[acp] + NADP+ <=> But-2-enoyl-[acyl-carrier protein] + NADPH + H+ (R04430, EC 2.3.1.86, 1.3.1.-). Catalysed by fatty acid synthase subunit beta, fungi type: FAS1_1, QC762_207300; mitochondrial enoyl-[acyl-carrier protein] reductase / trans-2-enoyl-CoA reductase: ETR1 (87906346).
5. Butyryl-[acp] + Malonyl-[acyl-carrier protein] => 3-Oxohexanoyl-[acp]. Butyryl-[acp] + Malonyl-[acyl-carrier protein] <=> 3-Oxohexanoyl-[acp] + CO2 + Acyl-carrier protein (R04952, EC 2.3.1.179, 2.3.1.86). Catalysed by fatty acid synthase subunit alpha, fungi type: FAS1_2, QC762_207310; 3-oxoacyl-[acyl-carrier-protein] synthase II: CEM1.
6. 3-Oxohexanoyl-[acp] <=> (3R)-3-Hydroxyhexanoyl-[acyl-carrier protein]. (3R)-3-Hydroxyhexanoyl-[acyl-carrier protein] + NADP+ <=> 3-Oxohexanoyl-[acp] + NADPH + H+ (R04953, EC 1.1.1.100, 2.3.1.86). Catalysed by 3-oxoacyl-[acyl-carrier protein] reductase: QC762_0003110, QC762_301620, ARP2_2; fatty acid synthase subunit alpha, fungi type: FAS1_2, QC762_207310.
7. (3R)-3-Hydroxyhexanoyl-[acyl-carrier protein] <=> trans-Hex-2-enoyl-[acp]. (3R)-3-Hydroxyhexanoyl-[acyl-carrier protein] <=> trans-Hex-2-enoyl-[acp] + H2O (R04954, EC 2.3.1.86). Catalysed by fatty acid synthase subunit beta, fungi type: FAS1_1, QC762_207300.
8. trans-Hex-2-enoyl-[acp] <=> Hexanoyl-[acp]. Hexanoyl-[acp] + NADP+ <=> trans-Hex-2-enoyl-[acp] + NADPH + H+ (R04956, EC 2.3.1.86, 1.3.1.-). Catalysed by fatty acid synthase subunit beta, fungi type: FAS1_1, QC762_207300; mitochondrial enoyl-[acyl-carrier protein] reductase / trans-2-enoyl-CoA reductase: ETR1.
9. Hexanoyl-[acp] + Malonyl-[acyl-carrier protein] => 3-Oxooctanoyl-[acp]. Hexanoyl-[acp] + Malonyl-[acyl-carrier protein] <=> 3-Oxooctanoyl-[acp] + CO2 + Acyl-carrier protein (R04957, EC 2.3.1.179, 2.3.1.86). Catalysed by fatty acid synthase subunit alpha, fungi type: FAS1_2, QC762_207310; 3-oxoacyl-[acyl-carrier-protein] synthase II: CEM1.
10. 3-Oxooctanoyl-[acp] <=> (3R)-3-Hydroxyoctanoyl-[acyl-carrier protein]. (3R)-3-Hydroxyoctanoyl-[acyl-carrier protein] + NADP+ <=> 3-Oxooctanoyl-[acp] + NADPH + H+ (R04536, EC 1.1.1.100, 2.3.1.86). Catalysed by 3-oxoacyl-[acyl-carrier protein] reductase: QC762_0003110, QC762_301620, ARP2_2; fatty acid synthase subunit alpha, fungi type: FAS1_2, QC762_207310.
11. (3R)-3-Hydroxyoctanoyl-[acyl-carrier protein] <=> trans-Oct-2-enoyl-[acp]. (3R)-3-Hydroxyoctanoyl-[acyl-carrier protein] <=> trans-Oct-2-enoyl-[acp] + H2O (R04537, EC 2.3.1.86). Catalysed by fatty acid synthase subunit beta, fungi type: FAS1_1, QC762_207300.
12. trans-Oct-2-enoyl-[acp] <=> Octanoyl-[acp]. Octanoyl-[acp] + NADP+ <=> trans-Oct-2-enoyl-[acp] + NADPH + H+ (R04959, EC 2.3.1.86, 1.3.1.-). Catalysed by fatty acid synthase subunit beta, fungi type: FAS1_1, QC762_207300; mitochondrial enoyl-[acyl-carrier protein] reductase / trans-2-enoyl-CoA reductase: ETR1.
13. Octanoyl-[acp] + Malonyl-[acyl-carrier protein] => 3-Oxodecanoyl-[acp]. Octanoyl-[acp] + Malonyl-[acyl-carrier protein] <=> 3-Oxodecanoyl-[acp] + CO2 + Acyl-carrier protein (R04960, EC 2.3.1.179, 2.3.1.86). Catalysed by fatty acid synthase subunit alpha, fungi type: FAS1_2, QC762_207310; 3-oxoacyl-[acyl-carrier-protein] synthase II: CEM1.
14. 3-Oxodecanoyl-[acp] <=> (3R)-3-Hydroxydecanoyl-[acyl-carrier protein]. (3R)-3-Hydroxydecanoyl-[acyl-carrier protein] + NADP+ <=> 3-Oxodecanoyl-[acp] + NADPH (R04534, EC 1.1.1.100, 2.3.1.86). Catalysed by 3-oxoacyl-[acyl-carrier protein] reductase: QC762_0003110, QC762_301620, ARP2_2; fatty acid synthase subunit alpha, fungi type: FAS1_2, QC762_207310.
15. (3R)-3-Hydroxydecanoyl-[acyl-carrier protein] <=> trans-Dec-2-enoyl-[acp]. (3R)-3-Hydroxydecanoyl-[acyl-carrier protein] <=> trans-Dec-2-enoyl-[acp] + H2O (R04535, EC 2.3.1.86). Catalysed by fatty acid synthase subunit beta, fungi type: FAS1_1, QC762_207300.
16. trans-Dec-2-enoyl-[acp] <=> Decanoyl-[acp]. Decanoyl-[acp] + NADP+ <=> trans-Dec-2-enoyl-[acp] + NADPH + H+ (R04962, EC 2.3.1.86, 1.3.1.-). Catalysed by fatty acid synthase subunit beta, fungi type: FAS1_1, QC762_207300; mitochondrial enoyl-[acyl-carrier protein] reductase / trans-2-enoyl-CoA reductase: ETR1.
17. Decanoyl-[acp] + Malonyl-[acyl-carrier protein] => 3-Oxododecanoyl-[acp]. Decanoyl-[acp] + Malonyl-[acyl-carrier protein] <=> 3-Oxododecanoyl-[acp] + CO2 + Acyl-carrier protein (R04963, EC 2.3.1.179, 2.3.1.86). Catalysed by fatty acid synthase subunit alpha, fungi type: FAS1_2, QC762_207310; 3-oxoacyl-[acyl-carrier-protein] synthase II: CEM1.
18. 3-Oxododecanoyl-[acp] <=> (3R)-3-Hydroxydodecanoyl-[acyl-carrier protein]. (3R)-3-Hydroxydodecanoyl-[acyl-carrier protein] + NADP+ <=> 3-Oxododecanoyl-[acp] + NADPH + H+ (R04964, EC 1.1.1.100, 2.3.1.86). Catalysed by 3-oxoacyl-[acyl-carrier protein] reductase: QC762_0003110, QC762_301620, ARP2_2; fatty acid synthase subunit alpha, fungi type: FAS1_2, QC762_207310.
19. (3R)-3-Hydroxydodecanoyl-[acyl-carrier protein] <=> trans-Dodec-2-enoyl-[acp]. (3R)-3-Hydroxydodecanoyl-[acyl-carrier protein] <=> trans-Dodec-2-enoyl-[acp] + H2O (R04965, EC 2.3.1.86). Catalysed by fatty acid synthase subunit beta, fungi type: FAS1_1, QC762_207300.
20. trans-Dodec-2-enoyl-[acp] <=> Dodecanoyl-[acyl-carrier protein]. Dodecanoyl-[acyl-carrier protein] + NADP+ <=> trans-Dodec-2-enoyl-[acp] + NADPH + H+ (R04725, EC 2.3.1.86, 1.3.1.-). Catalysed by fatty acid synthase subunit beta, fungi type: FAS1_1, QC762_207300; mitochondrial enoyl-[acyl-carrier protein] reductase / trans-2-enoyl-CoA reductase: ETR1.
21. Dodecanoyl-[acyl-carrier protein] + Malonyl-[acyl-carrier protein] => 3-Oxotetradecanoyl-[acp]. Dodecanoyl-[acyl-carrier protein] + Malonyl-[acyl-carrier protein] <=> 3-Oxotetradecanoyl-[acp] + CO2 + Acyl-carrier protein (R04726, EC 2.3.1.179, 2.3.1.86). Catalysed by fatty acid synthase subunit alpha, fungi type: FAS1_2, QC762_207310; 3-oxoacyl-[acyl-carrier-protein] synthase II: CEM1.
22. 3-Oxotetradecanoyl-[acp] <=> (3R)-3-Hydroxytetradecanoyl-[acyl-carrier protein]. (3R)-3-Hydroxytetradecanoyl-[acyl-carrier protein] + NADP+ <=> 3-Oxotetradecanoyl-[acp] + NADPH + H+ (R04566, EC 1.1.1.100, 2.3.1.86). Catalysed by 3-oxoacyl-[acyl-carrier protein] reductase: QC762_0003110, QC762_301620, ARP2_2; fatty acid synthase subunit alpha, fungi type: FAS1_2, QC762_207310.
23. (3R)-3-Hydroxytetradecanoyl-[acyl-carrier protein] <=> trans-Tetradec-2-enoyl-[acp]. (3R)-3-Hydroxytetradecanoyl-[acyl-carrier protein] <=> trans-Tetradec-2-enoyl-[acp] + H2O (R04568, EC 2.3.1.86). Catalysed by fatty acid synthase subunit beta, fungi type: FAS1_1, QC762_207300.
24. trans-Tetradec-2-enoyl-[acp] <=> Tetradecanoyl-[acp]. Tetradecanoyl-[acp] + NADP+ <=> trans-Tetradec-2-enoyl-[acp] + NADPH + H+ (R04967, EC 2.3.1.86, 1.3.1.-). Catalysed by fatty acid synthase subunit beta, fungi type: FAS1_1, QC762_207300; mitochondrial enoyl-[acyl-carrier protein] reductase / trans-2-enoyl-CoA reductase: ETR1.
25. Tetradecanoyl-[acp] + Malonyl-[acyl-carrier protein] => 3-Oxohexadecanoyl-[acp]. Tetradecanoyl-[acp] + Malonyl-[acyl-carrier protein] <=> 3-Oxohexadecanoyl-[acp] + CO2 + Acyl-carrier protein (R04968, EC 2.3.1.179, 2.3.1.86). Catalysed by fatty acid synthase subunit alpha, fungi type: FAS1_2, QC762_207310; 3-oxoacyl-[acyl-carrier-protein] synthase II: CEM1.
26. 3-Oxohexadecanoyl-[acp] <=> (3R)-3-Hydroxypalmitoyl-[acyl-carrier protein]. (3R)-3-Hydroxypalmitoyl-[acyl-carrier protein] + NADP+ <=> 3-Oxohexadecanoyl-[acp] + NADPH + H+ (R04543, EC 1.1.1.100, 2.3.1.86). Catalysed by 3-oxoacyl-[acyl-carrier protein] reductase: QC762_0003110, QC762_301620, ARP2_2; fatty acid synthase subunit alpha, fungi type: FAS1_2, QC762_207310.
27. (3R)-3-Hydroxypalmitoyl-[acyl-carrier protein] <=> trans-Hexadec-2-enoyl-[acp]. (3R)-3-Hydroxypalmitoyl-[acyl-carrier protein] <=> trans-Hexadec-2-enoyl-[acp] + H2O (R04544, EC 2.3.1.86). Catalysed by fatty acid synthase subunit beta, fungi type: FAS1_1, QC762_207300.
28. trans-Hexadec-2-enoyl-[acp] <=> Hexadecanoyl-[acp]. Hexadecanoyl-[acp] + NADP+ <=> trans-Hexadec-2-enoyl-[acp] + NADPH + H+ (R04970, EC 2.3.1.86, 1.3.1.-). Catalysed by fatty acid synthase subunit beta, fungi type: FAS1_1, QC762_207300; mitochondrial enoyl-[acyl-carrier protein] reductase / trans-2-enoyl-CoA reductase: ETR1.

[Fatty acid biosynthesis, initiation (module M00082, complete in this genome)]
1. Acetyl-CoA <=> Malonyl-CoA. ATP + Acetyl-CoA + HCO3- <=> ADP + Orthophosphate + Malonyl-CoA (R00742, EC 6.4.1.2). Catalysed by acetyl-CoA carboxylase / biotin carboxylase 1: ACC1 (87913138).
2. Malonyl-CoA => Malonyl-[acyl-carrier protein]. Malonyl-CoA + Acyl-carrier protein <=> CoA + Malonyl-[acyl-carrier protein] (R01626, EC 2.3.1.39, 2.3.1.86). Catalysed by [acyl-carrier-protein] S-malonyltransferase: MCT1 (87909620); fatty acid synthase subunit beta, fungi type: FAS1_1, QC762_207300.
3. From the substrate of step 1: Acetyl-CoA => Acetyl-[acyl-carrier protein]. Acetyl-CoA + Acyl-carrier protein <=> CoA + Acetyl-[acyl-carrier protein] (R01624, EC 2.3.1.86). Catalysed by fatty acid synthase subunit beta, fungi type: FAS1_1, QC762_207300.
4. Acetyl-[acyl-carrier protein] + Malonyl-[acyl-carrier protein] => Acetoacetyl-[acp]. Reaction R04355 (FAS1_2, QC762_207310, CEM1), as in step 1 of module M00083.

[Further reactions]
Hexadecanoic acid => Palmitoyl-CoA. ATP + Hexadecanoic acid + CoA <=> AMP + Palmitoyl-CoA + Diphosphate (R01280, EC 6.2.1.3). Catalysed by long-chain-fatty-acid---CoA ligase: FAA4_1 (87908544), FAA2 (87908894), FAA4_2 (87910012).
Acyl-[acyl-carrier protein] + Malonyl-[acyl-carrier protein] => 3-Oxoacyl-[acyl-carrier protein]. Acyl-[acyl-carrier protein] + Malonyl-[acyl-carrier protein] <=> 3-Oxoacyl-[acyl-carrier protein] + CO2 + Acyl-carrier protein (R02768, EC 2.3.1.179). Catalysed by 3-oxoacyl-[acyl-carrier-protein] synthase II: CEM1.
3-Oxoacyl-[acyl-carrier protein] <=> (3R)-3-Hydroxyacyl-[acyl-carrier protein]. (3R)-3-Hydroxyacyl-[acyl-carrier protein] + NADP+ <=> 3-Oxoacyl-[acyl-carrier protein] + NADPH + H+ (R02767, EC 1.1.1.100). Catalysed by 3-oxoacyl-[acyl-carrier protein] reductase: QC762_0003110, QC762_301620, ARP2_2.
trans-2,3-Dehydroacyl-[acyl-carrier protein] <=> Acyl-[acyl-carrier protein]. Acyl-[acyl-carrier protein] + NADP+ <=> trans-2,3-Dehydroacyl-[acyl-carrier protein] + NADPH + H+ (R01404, EC 1.3.1.-). Catalysed by fatty acid synthase subunit beta, fungi type: FAS1_1, QC762_207300; mitochondrial enoyl-[acyl-carrier protein] reductase / trans-2-enoyl-CoA reductase: ETR1.
Hexadecanoyl-[acp] + Malonyl-[acyl-carrier protein] => 3-Oxostearoyl-[acp]. Hexadecanoyl-[acp] + Malonyl-[acyl-carrier protein] <=> 3-Oxostearoyl-[acp] + Acyl-carrier protein + CO2 (R07762, EC 2.3.1.179). Catalysed by 3-oxoacyl-[acyl-carrier-protein] synthase II: CEM1.
3-Oxostearoyl-[acp] <=> (3R)-3-Hydroxyoctadecanoyl-[acyl-carrier protein]. 3-Oxostearoyl-[acp] + NADPH + H+ <=> (3R)-3-Hydroxyoctadecanoyl-[acyl-carrier protein] + NADP+ (R07763, EC 1.1.1.100). Catalysed by 3-oxoacyl-[acyl-carrier protein] reductase: QC762_0003110, QC762_301620, ARP2_2.
Hexadecanoyl-[acp] => Palmitoyl-CoA. Hexadecanoyl-[acp] + CoA <=> Palmitoyl-CoA + Acyl-carrier protein (R10700, EC 2.3.1.86). Catalysed by fatty acid synthase subunit beta, fungi type: FAS1_1, QC762_207300.
Long-chain fatty acid => Long-chain acyl-CoA. ATP + Long-chain fatty acid + CoA <=> AMP + Diphosphate + Long-chain acyl-CoA (R00390, EC 6.2.1.3). Catalysed by long-chain-fatty-acid---CoA ligase: FAA4_1, FAA2, FAA4_2.
Malonyl-CoA + Acetyl-CoA => Long-chain acyl-CoA. Acetyl-CoA + n Malonyl-CoA + 2n NADPH + 4n H+ <=> Long-chain acyl-CoA + n CoA + n CO2 + 2n NADP+ + n H2O (R05190, EC 2.3.1.86). Catalysed by fatty acid synthase subunit alpha, fungi type: FAS1_2, QC762_207310; fatty acid synthase subunit beta, fungi type: FAS1_1, QC762_207300.
Malonate => Malonyl-CoA. ATP + Malonate + CoA <=> AMP + Diphosphate + Malonyl-CoA (R12300, EC 6.2.1.76, 6.2.1.-). Catalysed by malonyl-CoA/methylmalonyl-CoA synthetase: QC762_102690 (87904564).

[Other genes on the map]
ACP2 (87911078): mitochondrial acyl carrier protein [K03955]

[Modules complete in this genome]
beta-Oxidation, acyl-CoA synthesis (M00086)
Fatty acid biosynthesis, initiation (M00082)
Fatty acid biosynthesis, elongation (M00083)
